MapMan bin: Cell wall organisation > sporopollenin > biosynthesis > transcriptional key regulator (MS188)
Species: Oryza sativa ssp. indica
Database: MapMan bin assignment (PLAZA 5.0)
Identifier: 21.8.1.2
Parent bin: Cell wall organisation > sporopollenin > biosynthesis

Genes assigned to this bin (1):
- OsR498G0408741600.01
